A KEGG organism pathway
Organism: Streptomyces nigra (Prokaryotes > Bacteria > Actinomycetota > Streptomyces)
Genes are placed on KEGG's reference pathway by orthology. The organism may not use every step.
Only part of this genome's gene assignments is listed here.

## Reaction sequence 1
1. Pyruvate => (S)-2-Acetolactate. (S)-2-Acetolactate + CO2 <=> 2 Pyruvate (R00226, EC 2.2.1.6). Catalysed by acetolactate synthase I/II/III large subunit: DC008_12195, DC008_24715; acetolactate synthase I/III small subunit: DC008_24720.
2. (S)-2-Acetolactate <=> 3-Hydroxy-3-methyl-2-oxobutanoic acid (R05071, EC 1.1.1.86). Catalysed by ketol-acid reductoisomerase: DC008_24725.
3. 3-Hydroxy-3-methyl-2-oxobutanoic acid <=> (R)-2,3-Dihydroxy-3-methylbutanoate. (R)-2,3-Dihydroxy-3-methylbutanoate + NADP+ <=> 3-Hydroxy-3-methyl-2-oxobutanoic acid + NADPH + H+ (R04440, EC 1.1.1.86). Catalysed by ketol-acid reductoisomerase: DC008_24725.
* Alternative to steps 2-3: (S)-2-Acetolactate => (R)-2,3-Dihydroxy-3-methylbutanoate. (R)-2,3-Dihydroxy-3-methylbutanoate + NADP+ <=> (S)-2-Acetolactate + NADPH + H+ (R04439, EC 1.1.1.86). Catalysed by ketol-acid reductoisomerase: DC008_24725.
4. (R)-2,3-Dihydroxy-3-methylbutanoate => 3-Methyl-2-oxobutanoic acid. (R)-2,3-Dihydroxy-3-methylbutanoate <=> 3-Methyl-2-oxobutanoic acid + H2O (R04441, EC 4.2.1.9). Catalysed by dihydroxy-acid dehydratase: DC008_19625.
5. 3-Methyl-2-oxobutanoic acid => L-Valine. L-Valine + 2-Oxoglutarate <=> 3-Methyl-2-oxobutanoic acid + L-Glutamate (R01214, EC 2.6.1.42). Catalysed by branched-chain amino acid aminotransferase: DC008_05730, DC008_24780.
6. New starting compound: 2-Oxobutanoate => (S)-2-Aceto-2-hydroxybutanoate. Pyruvate + 2-Oxobutanoate <=> (S)-2-Aceto-2-hydroxybutanoate + CO2 (R08648, EC 2.2.1.6). Catalysed by acetolactate synthase I/II/III large subunit: DC008_12195, DC008_24715; acetolactate synthase I/III small subunit: DC008_24720.
7. (S)-2-Aceto-2-hydroxybutanoate <=> (R)-3-Hydroxy-3-methyl-2-oxopentanoate (R05069, EC 1.1.1.86). Catalysed by ketol-acid reductoisomerase: DC008_24725.
8. (R)-3-Hydroxy-3-methyl-2-oxopentanoate <=> (R)-2,3-Dihydroxy-3-methylpentanoate. (R)-2,3-Dihydroxy-3-methylpentanoate + NADP+ <=> (R)-3-Hydroxy-3-methyl-2-oxopentanoate + NADPH + H+ (R05068, EC 1.1.1.86). Catalysed by ketol-acid reductoisomerase: DC008_24725.
9. (R)-2,3-Dihydroxy-3-methylpentanoate => (S)-3-Methyl-2-oxopentanoic acid. (R)-2,3-Dihydroxy-3-methylpentanoate <=> (S)-3-Methyl-2-oxopentanoic acid + H2O (R05070, EC 4.2.1.9). Catalysed by dihydroxy-acid dehydratase: DC008_19625.
10. (S)-3-Methyl-2-oxopentanoic acid => L-Isoleucine. L-Isoleucine + 2-Oxoglutarate <=> (S)-3-Methyl-2-oxopentanoic acid + L-Glutamate (R02199, EC 2.6.1.42). Catalysed by branched-chain amino acid aminotransferase: DC008_05730, DC008_24780.

## Reaction sequence 2
1. 3-Methyl-2-oxobutanoic acid + Acetyl-CoA => alpha-Isopropylmalate. alpha-Isopropylmalate + CoA <=> Acetyl-CoA + 3-Methyl-2-oxobutanoic acid + H2O (R01213, EC 2.3.3.13). Catalysed by 2-isopropylmalate synthase: leuA (DC008_10825), DC008_24815.
2. alpha-Isopropylmalate <=> (2R,3S)-3-Isopropylmalate. alpha-Isopropylmalate <=> 2-Isopropylmaleate + H2O (R03968, EC 4.2.1.33). Catalysed by 3-isopropylmalate/(R)-2-methylmalate dehydratase large subunit: leuC (DC008_24955); 3-isopropylmalate/(R)-2-methylmalate dehydratase small subunit: leuD (DC008_24960). Then: (2R,3S)-3-Isopropylmalate <=> 2-Isopropylmaleate + H2O (R04001, EC 4.2.1.33). Catalysed by 3-isopropylmalate/(R)-2-methylmalate dehydratase large subunit: leuC; 3-isopropylmalate/(R)-2-methylmalate dehydratase small subunit: leuD.
3. (2R,3S)-3-Isopropylmalate => 4-Methyl-2-oxopentanoate. (2R,3S)-3-Isopropylmalate + NAD+ <=> (2S)-2-Isopropyl-3-oxosuccinate + NADH + H+ (R04426, EC 1.1.1.85). Catalysed by 3-isopropylmalate dehydrogenase: DC008_24775. Then: 4-Methyl-2-oxopentanoate + CO2 <=> (2S)-2-Isopropyl-3-oxosuccinate (R01652). Non-enzymatic.

## Reaction sequence 3 (genes listed for only part of it)
1. Pyruvate => (R)-2-Methylmalate. Reaction R07399.
2. (R)-2-Methylmalate => 2-Methylmaleate. (R)-2-Methylmalate <=> 2-Methylmaleate + H2O (R03896, EC 4.2.1.35). Catalysed by 3-isopropylmalate/(R)-2-methylmalate dehydratase large subunit: leuC; 3-isopropylmalate/(R)-2-methylmalate dehydratase small subunit: leuD.
3. 2-Methylmaleate => D-erythro-3-Methylmalate. 2-Methylmaleate + H2O <=> D-erythro-3-Methylmalate (R03898, EC 4.2.1.35). Catalysed by 3-isopropylmalate/(R)-2-methylmalate dehydratase large subunit: leuC; 3-isopropylmalate/(R)-2-methylmalate dehydratase small subunit: leuD.
4. D-erythro-3-Methylmalate => 2-Oxobutanoate. 2-Oxobutanoate + CO2 + NADH + H+ <=> D-erythro-3-Methylmalate + NAD+ (R00994, EC 1.1.1.85). Catalysed by 3-isopropylmalate dehydrogenase: DC008_24775.

## Further reactions
* L-Threonine => 2-Oxobutanoate. L-Threonine <=> 2-Oxobutanoate + Ammonia (R00996, EC 4.3.1.19). Catalysed by threonine dehydratase: DC008_22115, DC008_31805.
* 3-Methyl-2-oxobutanoic acid <=> L-Valine. L-Valine + Pyruvate <=> 3-Methyl-2-oxobutanoic acid + L-Alanine (R01215, EC 2.6.1.66). Catalysed by alanine-synthesizing transaminase: DC008_22200, DC008_27965.
* L-Leucine <=> 4-Methyl-2-oxopentanoate. L-Leucine + 2-Oxoglutarate <=> 4-Methyl-2-oxopentanoate + L-Glutamate (R01090, EC 2.6.1.42). Catalysed by branched-chain amino acid aminotransferase: DC008_05730, DC008_24780.

The pathway described above: Valine, leucine and isoleucine biosynthesis - Streptomyces nigra
KEGG pathway snz00290
Class: Metabolism > Amino acid metabolism

## Modules complete in this genome
* Valine/isoleucine biosynthesis, pyruvate => valine / 2-oxobutanoate => isoleucine (M00019)
* Isoleucine biosynthesis, threonine => 2-oxobutanoate => isoleucine (M00570)
* Leucine biosynthesis, 2-oxoisovalerate => 2-oxoisocaproate (M00432)
